# OMERI09G04750 targets

Organism: Oryza meridionalis
Source: PlantRegMap
Method: promoter scan with the factor's binding motif, no further support

Genes with the motif in their promoter (443):
NCRNA_1054, NCRNA_1072, NCRNA_1074, NCRNA_1240, NCRNA_1289, NCRNA_414, NCRNA_468, NCRNA_470, NCRNA_546, NCRNA_573, NCRNA_610, NCRNA_625, NCRNA_6816, NCRNA_686, NCRNA_7, NCRNA_7014, NCRNA_7134, NCRNA_7146, NCRNA_722, NCRNA_737, NCRNA_780, NCRNA_845, NCRNA_850, NCRNA_873, NCRNA_88,
NCRNA_971, NTH1, OMERI01G00440, OMERI01G01350, OMERI01G01420, OMERI01G02310, OMERI01G02800, OMERI01G03110, OMERI01G03370, OMERI01G05820, OMERI01G06670, OMERI01G07240, OMERI01G07260, OMERI01G08250, OMERI01G08600, OMERI01G10060, OMERI01G10490, OMERI01G10820, OMERI01G11290, OMERI01G12180, OMERI01G13690, OMERI01G14370, OMERI01G14700, OMERI01G15560, OMERI01G16660,
OMERI01G17230, OMERI01G18790, OMERI01G19850, OMERI01G20300, OMERI01G20790, OMERI01G21530, OMERI01G24860, OMERI01G25820, OMERI01G26090, OMERI01G26150, OMERI01G27060, OMERI01G29270, OMERI01G29530, OMERI01G29550, OMERI01G31920, OMERI01G33940, OMERI01G35490, OMERI01G35710, OMERI01G35720, OMERI01G36350, OMERI01G36520, OMERI01G36530, OMERI01G37270, OMERI01G39850, OMERI01G40290,
OMERI01G41440, OMERI01G41890, OMERI02G00300, OMERI02G01210, OMERI02G01630, OMERI02G01810, OMERI02G02810, OMERI02G02970, OMERI02G03970, OMERI02G04710, OMERI02G04880, OMERI02G06200, OMERI02G07200, OMERI02G07240, OMERI02G07260, OMERI02G07850, OMERI02G08340, OMERI02G10050, OMERI02G10230, OMERI02G10920, OMERI02G11260, OMERI02G11820, OMERI02G11980, OMERI02G12350, OMERI02G12410,
OMERI02G15540, OMERI02G16010, OMERI02G17130, OMERI02G18180, OMERI02G18300, OMERI02G21000, OMERI02G21570, OMERI02G23030, OMERI02G23290, OMERI02G25220, OMERI02G26830, OMERI02G26940, OMERI02G27510, OMERI02G30880, OMERI02G31480, OMERI02G31600, OMERI02G32560, OMERI02G33920, OMERI02G34200, OMERI02G34290, OMERI02G34590, OMERI02G35550, OMERI02G35650, OMERI02G35920, OMERI02G35930,
OMERI02G35950, OMERI03G00770, OMERI03G01110, OMERI03G01660, OMERI03G02670, OMERI03G02890, OMERI03G04120, OMERI03G04180, OMERI03G06480, OMERI03G06860, OMERI03G09410, OMERI03G13320, OMERI03G15230, OMERI03G15680, OMERI03G15930, OMERI03G16520, OMERI03G16760, OMERI03G16810, OMERI03G17350, OMERI03G18240, OMERI03G19110, OMERI03G19130, OMERI03G19410, OMERI03G20540, OMERI03G20590,
OMERI03G20930, OMERI03G20940, OMERI03G21730, OMERI03G22810, OMERI03G25700, OMERI03G26550, OMERI03G28560, OMERI03G28760, OMERI03G29760, OMERI03G30020, OMERI03G30550, OMERI03G31780, OMERI03G31880, OMERI03G32400, OMERI03G33850, OMERI03G34360, OMERI03G34710, OMERI03G35160, OMERI03G35820, OMERI03G36470, OMERI03G36740, OMERI03G38070, OMERI03G38360, OMERI04G00320, OMERI04G00580,
OMERI04G00880, OMERI04G02190, OMERI04G02550, OMERI04G02780, OMERI04G04400, OMERI04G04560, OMERI04G05480, OMERI04G05660, OMERI04G06360, OMERI04G06520, OMERI04G06780, OMERI04G07030, OMERI04G07590, OMERI04G08100, OMERI04G08500, OMERI04G11500, OMERI04G12580, OMERI04G13400, OMERI04G15750, OMERI04G16680, OMERI04G19100, OMERI04G20820, OMERI04G21150, OMERI04G21280, OMERI04G21790,
OMERI04G22240, OMERI04G22310, OMERI04G23440, OMERI04G25210, OMERI04G25320, OMERI04G25700, OMERI04G26200, OMERI05G01620, OMERI05G02000, OMERI05G05130, OMERI05G05250, OMERI05G05260, OMERI05G07010, OMERI05G07030, OMERI05G07140, OMERI05G08210, OMERI05G08390, OMERI05G08560, OMERI05G11610, OMERI05G12510, OMERI05G12980, OMERI05G13060, OMERI05G13410, OMERI05G14010, OMERI05G14340,
OMERI05G15830, OMERI05G16980, OMERI05G17370, OMERI05G18320, OMERI05G20870, OMERI05G21800, OMERI05G21950, OMERI05G23300, OMERI05G23460, OMERI05G23890, OMERI06G00200, OMERI06G01940, OMERI06G02380, OMERI06G02570, OMERI06G03620, OMERI06G04060, OMERI06G04110, OMERI06G04270, OMERI06G05340, OMERI06G06250, OMERI06G06590, OMERI06G07380, OMERI06G07970, OMERI06G08230, OMERI06G08350,
OMERI06G09610, OMERI06G10000, OMERI06G10460, OMERI06G10550, OMERI06G10610, OMERI06G10650, OMERI06G10940, OMERI06G11410, OMERI06G12350, OMERI06G13200, OMERI06G13310, OMERI06G13510, OMERI06G13580, OMERI06G14130, OMERI06G14630, OMERI06G14710, OMERI06G15200, OMERI06G16860, OMERI06G17290, OMERI06G17340, OMERI06G18520, OMERI06G18610, OMERI06G18620, OMERI06G19460, OMERI06G20180,
OMERI06G20450, OMERI06G23110, OMERI06G23310, OMERI06G27260, OMERI06G27550, OMERI06G27770, OMERI06G28130, OMERI07G01110, OMERI07G01180, OMERI07G01980, OMERI07G02130, OMERI07G02200, OMERI07G02360, OMERI07G02540, OMERI07G02660, OMERI07G04910, OMERI07G04980, OMERI07G05030, OMERI07G05080, OMERI07G09090, OMERI07G09860, OMERI07G09920, OMERI07G10150, OMERI07G12550, OMERI07G12950,
OMERI07G13520, OMERI07G13640, OMERI07G13930, OMERI07G14960, OMERI07G15150, OMERI07G15980, OMERI07G16730, OMERI07G18020, OMERI07G18430, OMERI07G21380, OMERI07G21960, OMERI07G22090, OMERI07G23130, OMERI07G23640, OMERI08G00360, OMERI08G00390, OMERI08G01300, OMERI08G01770, OMERI08G02800, OMERI08G03490, OMERI08G04030, OMERI08G04580, OMERI08G07310, OMERI08G08800, OMERI08G09680,
OMERI08G11130, OMERI08G12510, OMERI08G12800, OMERI08G12900, OMERI08G12910, OMERI08G13010, OMERI08G13220, OMERI08G16710, OMERI08G17380, OMERI08G17580, OMERI08G18470, OMERI08G18550, OMERI09G00160, OMERI09G01080, OMERI09G03260, OMERI09G03490, OMERI09G04320, OMERI09G05710, OMERI09G06320, OMERI09G06780, OMERI09G06850, OMERI09G07160, OMERI09G07480, OMERI09G07660, OMERI09G08190,
OMERI09G08820, OMERI09G09610, OMERI09G10010, OMERI09G10810, OMERI09G11050, OMERI09G13580, OMERI09G13750, OMERI10G00060, OMERI10G00590, OMERI10G00820, OMERI10G00850, OMERI10G01170, OMERI10G01400, OMERI10G01600, OMERI10G01890, OMERI10G04010, OMERI10G04310, OMERI10G06300, OMERI10G07160, OMERI10G09120, OMERI10G09410, OMERI10G10270, OMERI10G11460, OMERI10G12070, OMERI10G12260,
OMERI10G13130, OMERI10G13310, OMERI10G13800, OMERI10G14570, OMERI10G14640, OMERI10G14770, OMERI11G00910, OMERI11G01980, OMERI11G01990, OMERI11G02560, OMERI11G02620, OMERI11G03350, OMERI11G03960, OMERI11G04320, OMERI11G04440, OMERI11G05120, OMERI11G06240, OMERI11G07790, OMERI11G07910, OMERI11G08000, OMERI11G09880, OMERI11G10960, OMERI11G12780, OMERI11G13050, OMERI11G14180,
OMERI11G15200, OMERI11G15460, OMERI11G15920, OMERI11G15960, OMERI11G16370, OMERI11G16740, OMERI11G17410, OMERI11G18180, OMERI11G18280, OMERI11G18340, OMERI11G19500, OMERI12G01280, OMERI12G01800, OMERI12G01890, OMERI12G02900, OMERI12G02910, OMERI12G03570, OMERI12G04270, OMERI12G05040, OMERI12G06100, OMERI12G06110, OMERI12G07390, OMERI12G07750, OMERI12G08640, OMERI12G11060,
OMERI12G11880, OMERI12G12140, OMERI12G12980, OMERI12G13050, OMERI12G13180, OMERI12G13740, OMERI12G13840, OMERI12G14290, OMERI12G14450, OMERI12G14480, TRNA_150, TRNA_151, TRNA_246, TRNA_258, TRNA_301, TRNA_331, TRNA_500, TRNA_543
